One subsystem of EMBL GEMs Roseivirga seohaensis SW 152, a genome-scale metabolic model of Roseivirga seohaensis SW 152: 3 reactions and 1 gene.
The model file names no subsystems; reactions are grouped by the subsystem or pathway that their identifiers have in BiGG, VMH, KEGG or MetaCyc, so a group may be only a fragment of its pathway.

1. Glycerate kinase, EC 2.7.1.31
   ATP + (R)-Glycerate → 3-Phospho-D-glycerate + ADP + H+  (cytosol)

2. Glycolate dehydrogenase (NAD), EC 1.1.1.79
   Glyoxylate + H+ + NADH → Glycolate + NAD+  (cytosol)
   Genes: WP_062302606.1

3. Glycolate dehydrogenase (NADP), EC 1.1.1.79
   Glyoxylate + H+ + NADPH → Glycolate + NADP+  (cytosol)
   Genes: WP_062302606.1

Subsystem: Glyoxylate Metabolism